Urate degradation in Nocardioides gansuensis

Class: Purine metabolism. Proteins placed by automatic annotation (unreviewed entries).

Sub-pathway: (S)-allantoin from urate
Step 1 of 3: factor independent urate hydroxylase (EC 1.7.3.3). Genes: pucL (DDE18_02580, A0A2T8FFN5)
  urate + O2 + H2O = 5-hydroxyisourate + H2O2 [RHEA:21368]

Not placed at a step:
Other members. Genes: uraD (DDE18_02755, A0A2T8FFP4)
